IMP biosynthesis via de novo pathway in Pseudodesulfovibrio piezophilus C1TLV30

Class: Purine metabolism. Proteins placed by automatic annotation (unreviewed entries).

Sub-pathway: N(1)-(5-phospho-D-ribosyl)glycinamide from 5-phospho-alpha-D-ribose 1-diphosphate
Step 1 of 2: amidophosphoribosyltransferase (EC 2.4.2.14). Genes: purF (BN4_10899, M1WJM1)
  5-phospho-beta-D-ribosylamine + L-glutamate + diphosphate = 5-phospho-alpha-D-ribose 1-diphosphate + L-glutamine + H2O [RHEA:14905]
Step 2 of 2: phosphoribosylamine--glycine ligase (EC 6.3.4.13). Genes: purD (BN4_12118, M1WWW2)
  5-phospho-beta-D-ribosylamine + glycine + ATP = N(1)-(5-phospho-beta-D-ribosyl)glycinamide + ADP + phosphate + H(+) [RHEA:17453]

Sub-pathway: N(2)-formyl-N(1)-(5-phospho-D-ribosyl)glycinamide from N(1)-(5-phospho-D-ribosyl)glycinamide (10-formyl THF route)
Step 1 of 1: phosphoribosylglycinamide formyltransferase 1 (EC 2.1.2.2). Genes: purN (BN4_11933, M1WWJ4)
  N(1)-(5-phospho-beta-D-ribosyl)glycinamide + (6R)-10-formyltetrahydrofolate = N(2)-formyl-N(1)-(5-phospho-beta-D-ribosyl)glycinamide + (6S)-5,6,7,8-tetrahydrofolate + H(+) [RHEA:15053]

Sub-pathway: 5-amino-1-(5-phospho-D-ribosyl)imidazole from N(2)-formyl-N(1)-(5-phospho-D-ribosyl)glycinamide
Step 1 of 2: phosphoribosylformylglycinamidine synthase (EC 6.3.5.3). Genes: purL (BN4_11670, M1WM33)
  N(2)-formyl-N(1)-(5-phospho-beta-D-ribosyl)glycinamide + L-glutamine + ATP + H2O = 2-formamido-N(1)-(5-O-phospho-beta-D-ribosyl)acetamidine + L-glutamate + ADP + phosphate + H(+) [RHEA:17129]
Step 2 of 2: phosphoribosylformylglycinamidine cyclo-ligase (EC 6.3.3.1). Genes: purM (BN4_11570, M1WM12)
  2-formamido-N(1)-(5-O-phospho-beta-D-ribosyl)acetamidine + ATP = 5-amino-1-(5-phospho-beta-D-ribosyl)imidazole + ADP + phosphate + H(+) [RHEA:23032]

Sub-pathway: 5-amino-1-(5-phospho-D-ribosyl)imidazole-4-carboxylate from 5-amino-1-(5-phospho-D-ribosyl)imidazole (N5-CAIR route)
Step 2 of 2: 5-(carboxyamino)imidazole ribonucleotide mutase (EC 5.4.99.18). Genes: purE (BN4_12119, M1WR59)
  5-carboxyamino-1-(5-phospho-D-ribosyl)imidazole + H(+) = 5-amino-1-(5-phospho-D-ribosyl)imidazole-4-carboxylate [RHEA:13193]

Sub-pathway: 5-amino-1-(5-phospho-D-ribosyl)imidazole-4-carboxamide from 5-amino-1-(5-phospho-D-ribosyl)imidazole-4-carboxylate
Step 1 of 2: phosphoribosylaminoimidazolesuccinocarboxamide synthase (EC 6.3.2.6). Genes: purC (BN4_10866, M1WV17)
  5-amino-1-(5-phospho-D-ribosyl)imidazole-4-carboxylate + L-aspartate + ATP = (2S)-2-[5-amino-1-(5-phospho-beta-D-ribosyl)imidazole-4-carboxamido]succinate + ADP + phosphate + 2 H(+) [RHEA:22628]
Step 2 of 2: adenylosuccinate lyase (EC 4.3.2.2). Genes: purB (BN4_11506, M1WJZ6)
  (2S)-2-[5-amino-1-(5-phospho-beta-D-ribosyl)imidazole-4-carboxamido]succinate = 5-amino-1-(5-phospho-beta-D-ribosyl)imidazole-4-carboxamide + fumarate [RHEA:23920]
  N(6)-(1,2-dicarboxyethyl)-AMP = fumarate + AMP [RHEA:16853]

Sub-pathway: formate from 10-formyl-5,6,7,8-tetrahydrofolate
Step 1 of 1: formyltetrahydrofolate deformylase (EC 3.5.1.10). Genes: purU (BN4_11397, M1WRZ7)
  (6R)-10-formyltetrahydrofolate + H2O = (6S)-5,6,7,8-tetrahydrofolate + formate + H(+) [RHEA:19833]
